# RNA degradation - Burkholderia ubonensis
KEGG pathway bub03018
Organism: Burkholderia ubonensis (Prokaryotes > Bacteria > Betaproteobacteria > Burkholderia)
Projected from a reference pathway through KEGG orthologs, so not all of it need apply to this organism.
Class: Genetic Information Processing > Folding, sorting and degradation

The correct processing, quality control and turnover of cellular RNA molecules are critical to many aspects in the expression of genetic information. In eukaryotes, two major pathways of mRNA decay exist and both pathways are initiated by poly(A) shortening of the mRNA. In the 5' to 3' pathway, this is followed by decapping which then permits the 5' to 3' exonucleolytic degradation of transcripts. In the 3' to 5' pathway, the exosome, a large multisubunit complex, plays a key role. The exosome exists in archaeal cells, too. In bacteria, endoribonuclease E, a key enzyme involved in RNA decay and processing, organizes a protein complex called degradosome. RNase E or R interacts with the phosphate-dependent exoribonuclease polynucleotide phosphorylase, DEAD-box helicases, and additional factors in the RNA-degrading complex.

Genes:
- BW23_1148: NUDIX domain protein [K08311; EC 3.6.1.-]
- BW23_620: ribonuclease, Rne/Rng family domain protein [K08300; EC 3.1.26.12]
- eno (BW23_2809): phosphopyruvate hydratase [K01689; EC 4.2.1.11]
- pnp (BW23_2608): polyribonucleotide nucleotidyltransferase [K00962; EC 2.7.7.8]
- BW23_2220: DEAD/DEAH box helicase family protein [K11927; EC 5.6.2.7]
- BW23_2545: DEAD/DEAH box helicase family protein [K11927; EC 5.6.2.7]
- BW23_4114: DEAD/DEAH box helicase family protein [K11927; EC 5.6.2.7]
- rnr (BW23_183): ribonuclease R [K12573; EC 3.1.13.1]
- recQ (BW23_1407): ATP-dependent DNA helicase RecQ [K03654; EC 5.6.2.4]
- rho (BW23_3156): transcription termination factor Rho [K03628]
- dnaK (BW23_5956): chaperone protein DnaK [K04043]
- dnaK (BW23_987): chaperone protein DnaK [K04043]
- groL (BW23_4281): chaperonin GroL [K04077; EC 5.6.1.7]
- groL (BW23_5945): chaperonin GroL [K04077; EC 5.6.1.7]
- groL (BW23_5955): chaperonin GroL [K04077; EC 5.6.1.7]
- groL (BW23_880): chaperonin GroL [K04077; EC 5.6.1.7]
- hfq (BW23_216): RNA chaperone Hfq [K03666]
- hfq (BW23_3178): RNA chaperone Hfq [K03666]
- ppk1 (BW23_433): polyphosphate kinase 1 [K00937; EC 2.7.4.1]
- ppk2 (BW23_5017): polyphosphate kinase 2 [K22468; EC 2.7.4.34]
- pcnB (BW23_981): poly(A) polymerase family protein [K00970; EC 2.7.7.19]
